Multi-process regulation > phosphatidylinositol and inositol phosphate system > degradation > myo-inositol-1-phosphate phosphatase
Brassica oleracea, MapMan bin assignment (PLAZA 5.0)

Identifier: 27.5.2.1
Parent bin: Multi-process regulation > phosphatidylinositol and inositol phosphate system > degradation

Genes assigned to this bin (2):
- BolC3t16300H
- BolC5t35057H
